A KEGG organism pathway
Organism: Ornithorhynchus anatinus (platypus) (Eukaryotes > Animals > Mammals > Monotremata)
Derived from the reference map by orthology, which does not show that the pathway is active here.

## Reaction sequence 1
Step 1: [Protein]-L-serine => (Xyl)1 (Ser)1. UDP-D-xylose + [Protein]-L-serine <=> UDP + G00154 (R05925, EC 2.4.2.26). Catalysed by protein xylosyltransferase: XYLT1 (100087573), XYLT2 (103169376).
Step 2: (Xyl)1 (Ser)1 => (Gal)1 (Xyl)1 (Ser)1. UDP-D-galactose + G00154 <=> UDP + G00155 (R05926, EC 2.4.1.133). Catalysed by xylosylprotein 4-beta-galactosyltransferase: B4GALT7 (100088745).
Step 3: (Gal)1 (Xyl)1 (Ser)1 => (Gal)2 (Xyl)1 (Ser)1. UDP-D-galactose + G00155 <=> UDP + G00156 (R05927, EC 2.4.1.134). Catalysed by galactosylxylosylprotein 3-beta-galactosyltransferase: B3GALT6 (100074836).
Step 4: (Gal)2 (Xyl)1 (Ser)1 => (Gal)2 (GlcA)1 (Xyl)1 (Ser)1. UDP-D-glucuronate + G00156 <=> UDP + G00157 (R05928, EC 2.4.1.135). Catalysed by galactosylgalactosylxylosylprotein 3-beta-glucuronosyltransferase 3: B3GAT3 (100075413).

## Reaction sequence 2
Step 1: (Gal)2 (GlcA)1 (Xyl)1 (Ser)1 => (Gal)2 (GlcA)1 (GlcNAc)1 (Xyl)1 (Ser)1. UDP-N-acetyl-D-glucosamine + G00157 <=> UDP + G00162 (R05930, EC 2.4.1.223). Catalysed by alpha-1,4-N-acetylglucosaminyltransferase EXTL2: EXTL2 (100091427); alpha-1,4-N-acetylglucosaminyltransferase EXTL3: EXTL3 (100087229).
Step 2: (Gal)2 (GlcA)1 (GlcNAc)1 (Xyl)1 (Ser)1 => (Gal)2 (GlcA)2 (GlcNAc)1 (Xyl)1 (Ser)1. UDP-D-glucuronate + G00162 <=> UDP + G00163 (R05935, EC 2.4.1.225). Catalysed by glucuronyl/N-acetylglucosaminyl transferase EXT1: EXT1 (100078206); glucuronyl/N-acetylglucosaminyl transferase EXT2: EXT2 (100079286).
Step 3: (Gal)2 (GlcA)2 (GlcNAc)1 (Xyl)1 (Ser)1 => (Gal)2 (GlcA)2 (GlcNAc)2 (Xyl)1 (Ser)1. UDP-N-acetyl-D-glucosamine + G00163 <=> UDP + G00164 (R05936, EC 2.4.1.224). Catalysed by alpha-1,4-N-acetylglucosaminyltransferase EXTL3: EXTL3.

## Further reactions
- G00164 + UDP-D-glucuronate <=> G00165 + UDP (R10138, EC 2.4.1.225). Catalysed by glucuronyl/N-acetylglucosaminyl transferase EXT1: EXT1; glucuronyl/N-acetylglucosaminyl transferase EXT2: EXT2.
- G00165 + UDP-N-acetyl-D-glucosamine <=> G13062 + UDP (R10139, EC 2.4.1.224). Catalysed by glucuronyl/N-acetylglucosaminyl transferase EXT1: EXT1; glucuronyl/N-acetylglucosaminyl transferase EXT2: EXT2.

## Other genes on the map
- NDST4 (100074129): N-deacetylase/N-sulfotransferase (heparan glucosaminyl) 4 [K02579; EC 3.5.1.-, 2.8.2.8]
- HS2ST1 (100074976): heparan sulfate 2-O-sulfotransferase 1-like [K02513; EC 2.8.2.-]
- NDST3 (100077537): N-deacetylase/N-sulfotransferase (heparan glucosaminyl) 3 [K02578; EC 3.5.1.-, 2.8.2.8]
- 100078354: heparan sulfate glucosamine 3-O-sulfotransferase 3A1-like [K07809; EC 2.8.2.30]
- NDST1 (100078694): N-deacetylase/N-sulfotransferase (heparan glucosaminyl) 1 [K02576; EC 3.5.1.-, 2.8.2.8]
- HS3ST5 (100079950): heparan sulfate (glucosamine) 3-O-sulfotransferase 5 [K08104; EC 2.8.2.23]
- HS6ST3 (100081852): heparan-sulfate 6-O-sulfotransferase 3-like [K08103; EC 2.8.2.-]
- HS3ST2 (100083841): heparan sulfate glucosamine 3-O-sulfotransferase 2-like [K07808; EC 2.8.2.29]
- HS6ST2 (100084259): heparan-sulfate 6-O-sulfotransferase 2-like [K08102; EC 2.8.2.-]
- GLCE (100085653): D-glucuronyl C5-epimerase-like [K01793; EC 5.1.3.17]
- HS3ST1 (100087772): heparan sulfate glucosamine 3-O-sulfotransferase 1-like [K01024; EC 2.8.2.23]
- NDST2 (100089473): N-deacetylase/N-sulfotransferase (heparan glucosaminyl) 2 [K02577; EC 3.5.1.-, 2.8.2.8]
- HS6ST1 (100682202): heparan-sulfate 6-O-sulfotransferase 1 [K02514; EC 2.8.2.-]

## Compounds on the reference map, across all species
Acetate; 3'-Phosphoadenylyl sulfate; Adenosine 3',5'-bisphosphate; [Protein]-L-serine; (Xyl)1 (Ser)1; (Gal)1 (Xyl)1 (Ser)1; (Gal)2 (Xyl)1 (Ser)1; (Gal)2 (GlcA)1 (Xyl)1 (Ser)1; (Gal)2 (GlcA)1 (GlcNAc)1 (Xyl)1 (Ser)1; (Gal)2 (GlcA)2 (GlcNAc)1 (Xyl)1 (Ser)1; (Gal)2 (GlcA)2 (GlcNAc)2 (Xyl)1 (Ser)1

The pathway described above: Glycosaminoglycan biosynthesis - heparan sulfate / heparin - Ornithorhynchus anatinus (platypus)
KEGG pathway oaa00534
Class: Metabolism > Glycan biosynthesis and metabolism

Heparan sulfate (HS) and heparin (Hep) are glycosaminoglycans with repeating disaccharide units that consist of alternating residues of alpha-D-glucosamine (GlcN) and uronic acid, the latter being either beta-D-glucuronic acid (GlcA) or alpha-L-iduronic acid (IdoA). In these sugar residues, sulfation modification may be performed at various positions. Structural studies show that Hep possesses a higher degree of sulfation than HS. The biosynthesis of HS/Hep occurs with the addition of the first GlcNAc residue by EXTL3 glycosyltransferase after completion of tetrasaccharide linkage region attached to serine residue of a core protein. The chain polymeraization is then catalyzed by EXT1 and EXT2 transferases. As the chain polymerizes, HS/Hep undergoes a series of modification reactions including N-deacetylation, N-sulfation, epimerization, and subsequently O-sulfation. As final products of biosynthesis, HS is present in the form of hepran sulfate proteoglycan (HSPG) whereas Hep exists as a sugar chain without a core protein. The proteoglycan families with HS, as well as CS (chondroitin sulfate), DS (dermatan sulfate), and KS (keratan sulfate), are composed of two main types depending on the subcellular locations: cell membrane and extracellular matrix. HS/Hep has been shown to bind to a variety of molecules, such as growth factors, chemokines, morphogens, and extracellular matrix components.

## Modules complete in this genome
- Glycosaminoglycan biosynthesis, linkage tetrasaccharide (M00057)
- Glycosaminoglycan biosynthesis, heparan sulfate backbone (M00059)

## Related pathways
- Glycosaminoglycan degradation
